Organism: Desulfotruncus arcticus DSM 17038. Proteins placed by automatic annotation (unreviewed entries).

Sub-pathway: menaquinol from 1,4-dihydroxy-2-naphthoate
Step 2 of 2: demethylmenaquinone methyltransferase (EC 2.1.1.163). Genes: menG (SAMN05660649_01176, A0A1I2QC00)
  a 2-demethylmenaquinol + S-adenosyl-L-methionine = a menaquinol + S-adenosyl-L-homocysteine + H(+) [RHEA:42640]

Not placed at a step:
Member: futalosine hydrolase (EC 3.2.2.26). Genes: mqnB (SAMN05660649_02932, A0A1I2V8Z8)
  futalosine + H2O = dehypoxanthine futalosine + hypoxanthine [RHEA:25904]
Member: 1,4-dihydroxy-2-naphthoyl-CoA synthase (EC 4.1.3.36). Genes: menB (SAMN05660649_02753, A0A1I2UUI5)
  2-succinylbenzoyl-CoA + H(+) = 1,4-dihydroxy-2-naphthoyl-CoA + H2O [RHEA:26562]
Member: aminodeoxyfutalosine synthase (EC 2.5.1.120). Genes: mqnE (SAMN05660649_00446, A0A1I2NA36)
  3-[(1-carboxyvinyl)-oxy]benzoate + S-adenosyl-L-methionine + H2O = 6-amino-6-deoxyfutalosine + hydrogencarbonate + L-methionine + H(+) [RHEA:33075]
Member: cyclic dehypoxanthinyl futalosine synthase (EC 1.21.98.1). Genes: mqnC (SAMN05660649_00448, A0A1I2NC64)
  dehypoxanthine futalosine + S-adenosyl-L-methionine = cyclic dehypoxanthinylfutalosinate + 5'-deoxyadenosine + L-methionine + H(+) [RHEA:33083]
Member: 5,8-dihydroxy-2-naphthoate synthase (EC 4.1.99.29). Genes: mqnD (SAMN05660649_02931, A0A1I2VCR0)
  cyclic dehypoxanthinylfutalosinate = 1,4-dihydroxy-6-naphthoate + dihydroxyacetone [RHEA:33087]
Member: chorismate dehydratase (EC 4.2.1.151). Genes: mqnA (SAMN05660649_00447, A0A1I2NAP2)
  chorismate = 3-[(1-carboxyvinyl)-oxy]benzoate + H2O [RHEA:40051]

Pathway: menaquinone biosynthesis (quinol/quinone metabolism) in Desulfotruncus arcticus DSM 17038.
